PHAs Metabolism in Actinosynnema mirum DSM 43827
Subsystem of EMBL GEMs Actinosynnema mirum DSM 43827, a genome-scale metabolic model of Actinosynnema mirum DSM 43827. It holds 6 reactions and 1 gene.
The model file names no subsystems; reactions are grouped by the subsystem or pathway that their identifiers have in BiGG, VMH, KEGG or MetaCyc, so a group may be only a fragment of its pathway.

reaction | equation | compartment | EC | gene rule | PMID
3HAACOAT120: 3 Hydroxyacyl ACPCoA Transacylase | (R)-3-Hydroxydodecanoyl-[acyl-carrier protein] + Coenzyme A <=> Acyl carrier protein + (R)-3-Hydroxydodecanoyl-CoA | cytosol | - | - | -
3HAACOAT140: 3 Hydroxyacyl ACPCoA Transacylase | (R)-3-Hydroxytetradecanoyl-[acyl-carrier protein] + Coenzyme A <=> Acyl carrier protein + (R)-3-hydroxytetradecanoyl-coa | cytosol | - | - | -
3HAACOAT80: 3 Hydroxyacyl ACPCoA Transacylase | (R)-3-Hydroxyoctanoyl-[acyl-carrier protein] + Coenzyme A <=> Acyl carrier protein + (R)-Hydroxyoctanoyl-CoA | cytosol | - | - | -
RHACOAR80: 3R  3 Hydroxyacyl CoANADP oxidoreductase | 3-Oxooctanoyl-CoA + H+ + Nicotinamide adenine dinucleotide phosphate - reduced <=> Nicotinamide adenine dinucleotide phosphate + (R)-Hydroxyoctanoyl-CoA | cytosol | 1.1.1.36 | WP_015800445.1 | -
RHACOAR140: 3R  3 Hydroxyacyl CoANADP oxidoreductase | 3-Oxotetradecanoyl-CoA + H+ + Nicotinamide adenine dinucleotide phosphate - reduced <=> Nicotinamide adenine dinucleotide phosphate + (R)-3-hydroxytetradecanoyl-coa | cytosol | 1.1.1.36 | WP_015800445.1 | -
RHACOAR120: R  Hydroxyacyl CoANADP oxidoreductase | 3-Oxododecanoyl-CoA + H+ + Nicotinamide adenine dinucleotide phosphate - reduced <=> Nicotinamide adenine dinucleotide phosphate + (R)-3-Hydroxydodecanoyl-CoA | cytosol | - | WP_015800445.1 | -